Organism: Brettanomyces naardenensis. Proteins placed by automatic annotation (unreviewed entries).

Sub-pathway: N-acetyl-alpha-D-glucosamine 1-phosphate from alpha-D-glucosamine 6-phosphate (route I)
Step 1 of 2: glucosamine-phosphate N-acetyltransferase (EC 2.3.1.4). Genes: BRENAR_LOCUS2961 (A0A448YMP7)
  D-glucosamine 6-phosphate + acetyl-CoA = N-acetyl-D-glucosamine 6-phosphate + CoA + H(+) [RHEA:10292]
Step 2 of 2: phosphoacetylglucosamine mutase (EC 5.4.2.3). Genes: BRENAR_LOCUS4716 (A0A448YSW7)
  N-acetyl-alpha-D-glucosamine 1-phosphate = N-acetyl-D-glucosamine 6-phosphate [RHEA:23804]

Sub-pathway: alpha-D-glucosamine 6-phosphate from D-fructose 6-phosphate
Step 1 of 1: glutamine--fructose-6-phosphate transaminase (isomerizing) (EC 2.6.1.16). Genes: BRENAR_LOCUS243 (A0A448YF57)
  D-fructose 6-phosphate + L-glutamine = D-glucosamine 6-phosphate + L-glutamate [RHEA:13237]

Pathway: UDP-N-acetyl-alpha-D-glucosamine biosynthesis (nucleotide-sugar biosynthesis) in Brettanomyces naardenensis.
